Pyridoxal 5'-phosphate biosynthesis in Pectinatus brassicae

Class: Cofactor biosynthesis. Proteins placed by automatic annotation (unreviewed entries).

Member: pyridoxal 5'-phosphate synthase (glutamine hydrolyzing) (EC 4.3.3.6). Genes: pdxS (HNR32_002433, A0A840UWL7)
  aldehydo-D-ribose 5-phosphate + D-glyceraldehyde 3-phosphate + L-glutamine = pyridoxal 5'-phosphate + L-glutamate + phosphate + 3 H2O + H(+) [RHEA:31507]
Member: pyridoxal 5'-phosphate synthase (glutamine hydrolyzing) (EC 4.3.3.6); glutaminase (EC 3.5.1.2). Genes: pdxT (HNR32_002432, A0A840UT04)
  aldehydo-D-ribose 5-phosphate + D-glyceraldehyde 3-phosphate + L-glutamine = pyridoxal 5'-phosphate + L-glutamate + phosphate + 3 H2O + H(+) [RHEA:31507]
  L-glutamine + H2O = L-glutamate + NH4(+) [RHEA:15889]
